A KEGG organism pathway
Organism: Shewanella loihica (Prokaryotes > Bacteria > other Gammaproteobacteria > Shewanella)
Projected from a reference pathway through KEGG orthologs, so not all of it need apply to this organism.

## Reaction sequence 1
1. UDP-N-acetyl-alpha-D-glucosamine => UDP-3-O-(3-hydroxytetradecanoyl)-N-acetylglucosamine. (3R)-3-Hydroxytetradecanoyl-[acyl-carrier protein] + UDP-N-acetyl-alpha-D-glucosamine <=> Acyl-carrier protein + UDP-3-O-(3-hydroxytetradecanoyl)-N-acetylglucosamine (R04567, EC 2.3.1.129). Catalysed by UDP-N-acetylglucosamine acyltransferase: Shew_2623.
2. UDP-3-O-(3-hydroxytetradecanoyl)-N-acetylglucosamine => UDP-3-O-(3-hydroxytetradecanoyl)-D-glucosamine. UDP-3-O-(3-hydroxytetradecanoyl)-N-acetylglucosamine + H2O <=> UDP-3-O-(3-hydroxytetradecanoyl)-D-glucosamine + Acetate (R04587, EC 3.5.1.108). Catalysed by UDP-3-O-[3-hydroxymyristoyl] N-acetylglucosamine deacetylase: Shew_3448.
3. UDP-3-O-(3-hydroxytetradecanoyl)-D-glucosamine => UDP-2,3-bis(3-hydroxytetradecanoyl)glucosamine. UDP-3-O-(3-hydroxytetradecanoyl)-D-glucosamine + (3R)-3-Hydroxytetradecanoyl-[acyl-carrier protein] <=> UDP-2,3-bis(3-hydroxytetradecanoyl)glucosamine + Acyl-carrier protein (R04550, EC 2.3.1.191). Catalysed by UDP-3-O-[3-hydroxymyristoyl] glucosamine N-acyltransferase: Shew_2625.
4. UDP-2,3-bis(3-hydroxytetradecanoyl)glucosamine => Lipid X. UDP-2,3-bis(3-hydroxytetradecanoyl)glucosamine + H2O <=> UMP + Lipid X (R04549, EC 3.6.1.54). Catalysed by UDP-2,3-diacylglucosamine hydrolase: Shew_2513.
5. UDP-2,3-bis(3-hydroxytetradecanoyl)glucosamine + Lipid X => Lipid A disaccharide. UDP-2,3-bis(3-hydroxytetradecanoyl)glucosamine + Lipid X <=> UDP + Lipid A disaccharide (R04606, EC 2.4.1.182). Catalysed by lipid-A-disaccharide synthase: Shew_2622.
6. Lipid A disaccharide => 2,3,2'3'-Tetrakis(3-hydroxytetradecanoyl)-D-glucosaminyl-1,6-beta-D-glucosamine 1,4'-bisphosphate. ATP + Lipid A disaccharide <=> ADP + 2,3,2'3'-Tetrakis(3-hydroxytetradecanoyl)-D-glucosaminyl-1,6-beta-D-glucosamine 1,4'-bisphosphate (R04657, EC 2.7.1.130). Catalysed by tetraacyldisaccharide 4'-kinase: Shew_1639.
7. 2,3,2'3'-Tetrakis(3-hydroxytetradecanoyl)-D-glucosaminyl-1,6-beta-D-glucosamine 1,4'-bisphosphate => 3-Deoxy-D-manno-octulosonyl-lipid IV(A). 2,3,2'3'-Tetrakis(3-hydroxytetradecanoyl)-D-glucosaminyl-1,6-beta-D-glucosamine 1,4'-bisphosphate + CMP-3-deoxy-D-manno-octulosonate <=> 3-Deoxy-D-manno-octulosonyl-lipid IV(A) + CMP (R04658, EC 2.4.99.12). Catalysed by 3-deoxy-D-manno-octulosonic-acid transferase: Shew_3707.
8. 3-Deoxy-D-manno-octulosonyl-lipid IV(A) => KDO2-lipid IVA. 3-Deoxy-D-manno-octulosonyl-lipid IV(A) + CMP-3-deoxy-D-manno-octulosonate <=> KDO2-lipid IVA + CMP (R05074, EC 2.4.99.13). Catalysed by 3-deoxy-D-manno-octulosonic-acid transferase: Shew_3707.
9. KDO2-lipid IVA => Lauroyl-KDO2-lipid IV(A). Dodecanoyl-[acyl-carrier protein] + KDO2-lipid IVA <=> Lauroyl-KDO2-lipid IV(A) + Acyl-carrier protein (R05146, EC 2.3.1.241). Catalysed by Kdo2-lipid IVA lauroyltransferase/acyltransferase: Shew_0658.
10. Lauroyl-KDO2-lipid IV(A) => KDO2-lipid A. Tetradecanoyl-[acp] + Lauroyl-KDO2-lipid IV(A) <=> KDO2-lipid A + Acyl-carrier protein (R05075, EC 2.3.1.243). Catalysed by lauroyl-Kdo2-lipid IVA myristoyltransferase: Shew_2213.

## Further reactions
* 1-Dephospho-KDO2-lipid A => 1-PEtN-KDO2-lipid A. Phosphatidylethanolamine + 1-Dephospho-KDO2-lipid A <=> Diacylglycerol + 1-PEtN-KDO2-lipid A (R12202, EC 2.7.8.43). Catalysed by lipid A ethanolaminephosphotransferase: Shew_2041.
* Lipid IVB => Deacyl-lipid IVB. Lipid IVB + H2O <=> Deacyl-lipid IVB + (R)-3-Hydroxymyristic acid (R12198, EC 3.1.1.-). Catalysed by lipid A 3-O-deacylase: Shew_3020.
* 2,3,2'3'-Tetrakis(3-hydroxytetradecanoyl)-D-glucosaminyl-1,6-beta-D-glucosamine 1,4'-bisphosphate => Deacyl-lipid IVA. 2,3,2'3'-Tetrakis(3-hydroxytetradecanoyl)-D-glucosaminyl-1,6-beta-D-glucosamine 1,4'-bisphosphate + H2O <=> Deacyl-lipid IVA + (R)-3-Hydroxymyristic acid (R12199, EC 3.1.1.-). Catalysed by lipid A 3-O-deacylase: Shew_3020.
* 3-Deoxy-D-manno-octulosonyl-lipid IV(A) => 4-O-Phospho-alpha-Kdo-(2->6)-lipid IVA. 3-Deoxy-D-manno-octulosonyl-lipid IV(A) + ATP <=> 4-O-Phospho-alpha-Kdo-(2->6)-lipid IVA + ADP (R09767, EC 2.7.1.166). Catalysed by 3-deoxy-D-manno-octulosonic acid kinase: Shew_3706.
* (9Z)-Hexadec-9-enoyl-KDO2-lipid IV(A) => Palmitoleoyl-myristoyl-KDO2-lipid A. Tetradecanoyl-[acp] + (9Z)-Hexadec-9-enoyl-KDO2-lipid IV(A) <=> Palmitoleoyl-myristoyl-KDO2-lipid A + Acyl-carrier protein (R12197, EC 2.3.1.243). Catalysed by lauroyl-Kdo2-lipid IVA myristoyltransferase: Shew_2213.
* KDO2-lipid A => KDO2-lipid A 1-(2-aminoethyl diphosphate). Phosphatidylethanolamine + KDO2-lipid A <=> Diacylglycerol + KDO2-lipid A 1-(2-aminoethyl diphosphate) (R11555, EC 2.7.8.43). Catalysed by lipid A ethanolaminephosphotransferase: Shew_2041.
* KDO2-lipid A 1-(2-aminoethyl diphosphate) => KDO2-lipid A 1,4'-bis(2-aminoethyl diphosphate). Phosphatidylethanolamine + KDO2-lipid A 1-(2-aminoethyl diphosphate) <=> Diacylglycerol + KDO2-lipid A 1,4'-bis(2-aminoethyl diphosphate) (R11557, EC 2.7.8.43). Catalysed by lipid A ethanolaminephosphotransferase: Shew_2041.
* D-Arabinose 5-phosphate => 3-Deoxy-D-manno-octulosonate 8-phosphate. 3-Deoxy-D-manno-octulosonate 8-phosphate + Orthophosphate <=> Phosphoenolpyruvate + D-Arabinose 5-phosphate + H2O (R03254, EC 2.5.1.55). Catalysed by 2-dehydro-3-deoxyphosphooctonate aldolase (KDO 8-P synthase): Shew_2904.
* 3-Deoxy-D-manno-octulosonate 8-phosphate => 3-Deoxy-D-manno-octulosonate. 3-Deoxy-D-manno-octulosonate 8-phosphate + H2O <=> 3-Deoxy-D-manno-octulosonate + Orthophosphate (R03350, EC 3.1.3.45). Catalysed by 3-deoxy-D-manno-octulosonate 8-phosphate phosphatase (KDO 8-P phosphatase): Shew_3307.
* 3-Deoxy-D-manno-octulosonate => CMP-3-deoxy-D-manno-octulosonate. CTP + 3-Deoxy-D-manno-octulosonate <=> Diphosphate + CMP-3-deoxy-D-manno-octulosonate (R03351, EC 2.7.7.38). Catalysed by 3-deoxy-manno-octulosonate cytidylyltransferase (CMP-KDO synthetase): Shew_1856.
* D-glycero-beta-D-manno-Heptose 7-phosphate => D-glycero-beta-D-manno-Heptose 1,7-bisphosphate. ATP + D-glycero-beta-D-manno-Heptose 7-phosphate <=> ADP + D-glycero-beta-D-manno-Heptose 1,7-bisphosphate (R05646, EC 2.7.1.167). Catalysed by D-beta-D-heptose 7-phosphate kinase / D-beta-D-heptose 1-phosphate adenosyltransferase: Shew_0659.
* D-glycero-beta-D-manno-Heptose 1,7-bisphosphate => D-glycero-beta-D-manno-Heptose 1-phosphate. D-glycero-beta-D-manno-Heptose 1,7-bisphosphate + H2O <=> D-glycero-beta-D-manno-Heptose 1-phosphate + Orthophosphate (R05647, EC 3.1.3.82). Catalysed by D-glycero-D-manno-heptose 1,7-bisphosphate phosphatase: Shew_2357.
* D-glycero-beta-D-manno-Heptose 1-phosphate => ADP-D-glycero-beta-D-manno-heptose. ATP + D-glycero-beta-D-manno-Heptose 1-phosphate <=> Diphosphate + ADP-D-glycero-beta-D-manno-heptose (R05644, EC 2.7.7.70). Catalysed by D-beta-D-heptose 7-phosphate kinase / D-beta-D-heptose 1-phosphate adenosyltransferase: Shew_0659.
* ADP-D-glycero-beta-D-manno-heptose <=> ADP-L-glycero-beta-D-manno-heptose (R05176, EC 5.1.3.20). Catalysed by ADP-L-glycero-D-manno-heptose 6-epimerase: Shew_3694.
* D-glycero-alpha-D-manno-Heptose 1,7-bisphosphate => D-glycero-alpha-D-manno-Heptose 1-phosphate. D-glycero-alpha-D-manno-Heptose 1,7-bisphosphate + H2O <=> D-glycero-alpha-D-manno-Heptose 1-phosphate + Orthophosphate (R09771, EC 3.1.3.83). Catalysed by D-glycero-D-manno-heptose 1,7-bisphosphate phosphatase: Shew_2357.
* Octadecanoyl-[acyl-carrier protein] + H. pylori KDO2-lipid IVA <=> Stearoyl-KDO2-lipid IVA + Acyl-carrier protein (R12193, EC 2.3.1.-). Catalysed by Kdo2-lipid IVA lauroyltransferase/acyltransferase: Shew_0658.
* D-Arabinose 5-phosphate <=> D-Ribulose 5-phosphate (R01530, EC 5.3.1.13). Catalysed by arabinose-5-phosphate isomerase: Shew_3306.
* 3-Deoxy-D-manno-octulosonyl-lipid IV(A) + CMP-3-deoxy-D-manno-octulosonate <=> Di[3-deoxy-D-manno-octulosonyl]-lipid IV(A) + CMP (R06285, EC 2.4.99.13). Catalysed by 3-deoxy-D-manno-octulosonic-acid transferase: Shew_3707.

The pathway described above: Lipopolysaccharide biosynthesis - Shewanella loihica
KEGG pathway slo00540
Class: Metabolism > Glycan biosynthesis and metabolism

## Modules complete in this genome
* KDO2-lipid A biosynthesis, Raetz pathway, LpxL-LpxM type (M00060)
